Organism: Trifolium pratense
Source: MapMan bin assignment (PLAZA 5.0)

Genes assigned to this bin (4):
TPR.G12178 TPR.G12298 TPR.G33423 TPR.G4312

MapMan bin: Cell cycle organisation > cytokinesis > preprophase microtubule organization > TON1-TRM-PP2A (TTP) preprophase band formation complex > component TRM
Identifier: 13.4.1.2.2
Parent bin: Cell cycle organisation > cytokinesis > preprophase microtubule organization > TON1-TRM-PP2A (TTP) preprophase band formation complex
